Cell wall organisation > pectin > modification and degradation > polygalacturonase activities > polygalacturonase (QRT2)
Lolium perenne, MapMan bin assignment (PLAZA 5.0)

Identifier: 21.3.5.1.1
Parent bin: Cell wall organisation > pectin > modification and degradation > polygalacturonase activities

Genes assigned to this bin (5):
- V3.Lp_chr1_0G5294
- V3.Lp_chr4_0G3080
- V3.Lp_chr4_0G3084
- V3.Lp_chr4_0G3088
- V3.Lp_chr4_0G3094
